Vibrio_splendidus_S51_bc46__testmultiplegenomes_RAST_fbamodel_SEED_model (TheMEMOLab/SalmonMicrobialGenomeAtlas_SMGA): Sulfur metabolism
Organism: Vibrio splendidus
3 reactions and 6 genes.
The model file names no subsystems; reactions are grouped by the subsystem or pathway that their identifiers have in BiGG, VMH, KEGG or MetaCyc, so a group may be only a fragment of its pathway.

- HCN + H2S2O3 <-> H+ + Sulfite + Thiocyanate in the cytosol_0. thiosulfate:cyanide sulfurtranserase (EC 2.8.1.1), encoded by Vibrio_splendidus_S51_bc46__testmultiplegenomes.RAST.CDS.3044.
- 3 NADPH + 3 H+ + Sulfite -> 3 H2O + 3 NADP + H2S in the cytosol_0. hydrogen-sulfide:NADP+ oxidoreductase (EC 1.8.1.2, 1.8.2.2), encoded by Vibrio_splendidus_S51_bc46__testmultiplegenomes.RAST.CDS.320 and Vibrio_splendidus_S51_bc46__testmultiplegenomes.RAST.CDS.319.
- 3-phosphoadenylylsulfate + trdrd -> Adenosine 3-5-bisphosphate + H+ + Sulfite + trdox in the cytosol_0. adenosine 3 5 bisphosphate sulfite oxidized thioredoxin oxidoreductase 3 phosphoadenosine 5 phosphosulfate forming (EC 1.8.4.8), encoded by Vibrio_splendidus_S51_bc46__testmultiplegenomes.RAST.CDS.321 or (Vibrio_splendidus_S51_bc46__testmultiplegenomes.RAST.CDS.2216 or Vibrio_splendidus_S51_bc46__testmultiplegenomes.RAST.CDS.3088).

Genes: Vibrio_splendidus_S51_bc46__testmultiplegenomes.RAST.CDS.320, Vibrio_splendidus_S51_bc46__testmultiplegenomes.RAST.CDS.319, Vibrio_splendidus_S51_bc46__testmultiplegenomes.RAST.CDS.3044, Vibrio_splendidus_S51_bc46__testmultiplegenomes.RAST.CDS.321, Vibrio_splendidus_S51_bc46__testmultiplegenomes.RAST.CDS.2216, Vibrio_splendidus_S51_bc46__testmultiplegenomes.RAST.CDS.3088